Organism: Capsicum annuum
Source: MapMan bin assignment (PLAZA 5.0)

Genes assigned to this bin (2):
- CAN.G375.47
- CAN.G443.1

MapMan bin: Protein biosynthesis > organelle machinery > plastidial ribosome > large ribosomal subunit proteome > component psRPL13
Identifier: 17.7.2.1.11
Parent bin: Protein biosynthesis > organelle machinery > plastidial ribosome > large ribosomal subunit proteome
